# Lipid metabolism > fatty acid biosynthesis > fatty acid desaturation > delta-12/delta-15 fatty acid desaturase (FAD2/3/6-8)

Organism: Asparagus officinalis
Source: MapMan bin assignment (PLAZA 5.0)

Genes assigned to this bin (6):
evm.TU.AsparagusV1_01.3347.V1.1, evm.TU.AsparagusV1_05.1489.V1.1, evm.TU.AsparagusV1_05.1491.V1.1, evm.TU.AsparagusV1_07.489.V1.1, evm.TU.AsparagusV1_08.1862.V1.1, evm.TU.AsparagusV1_08.3420.V1.1

Identifier: 5.1.7.3
Parent bin: Lipid metabolism > fatty acid biosynthesis > fatty acid desaturation
